EMBL GEMs Pseudooceanicola batsensis HTCC2597: Glycerolipid metabolism
Organism: Pseudooceanicola batsensis HTCC2597
3 reactions and 4 genes.
The model file names no subsystems; reactions are grouped by the subsystem or pathway that their identifiers have in BiGG, VMH, KEGG or MetaCyc, so a group may be only a fragment of its pathway.

1. Alcohol dehydrogenase  glycerol  NADP (ALCD19y), EC 1.1.1.72
   D-Glyceraldehyde + H+ + NADPH => Glycerol + NADP+  (cytosol)
   Genes: WP_009804882.1

2. Dihydroxyacetone kinase (DHAK), EC 2.7.1.29
   ATP + Dihydroxyacetone => ADP + Dihydroxyacetone phosphate + H+  (cytosol)
   Genes: WP_040608900.1

3. D-Glyceraldehyde dehydrogenase (GLYALDDr), EC 1.2.1.3
   D-Glyceraldehyde + H2O + NAD+ => (R)-Glycerate + 2 H+ + NADH  (cytosol)
   Genes: WP_009806928.1 or WP_040608927.1